Type II diabetes mellitus - Pteropus vampyrus (large flying fox)
KEGG pathway pvp04930
Organism: Pteropus vampyrus (large flying fox) (Eukaryotes > Animals > Mammals > Chiroptera)
Genes are placed on KEGG's reference pathway by orthology. The organism may not use every step.
Class: Human Diseases > Endocrine and metabolic disease

[Interactions and regulation (reference wiring, genes placed by orthology)]
- ADIPOQ acts indirectly on SLC2A4.
- TNF acts indirectly on IKBKB, MAPK8/MAPK10/MAPK9 and MTOR.
- MTOR inhibits IRS1/IRS2/IRS4 by phosphorylation.
- IRS1/IRS2/IRS4 activates PIK3CD group (PIK3CD, PIK3CA, PIK3CB, PIK3R2, PIK3R1, 105297140 [PIK3R1_2_3]).
- PIK3CD group acts indirectly on SLC2A4, MTOR and PRKCZ.
- PRKCZ inhibits IRS1/IRS2/IRS4 by phosphorylation.
- MAPK8/MAPK10/MAPK9 inhibits IRS1/IRS2/IRS4 by phosphorylation.
- MAPK8/MAPK10/MAPK9 is linked to Fatty acid (relation type not given).
- IKBKB inhibits IRS1/IRS2/IRS4 by phosphorylation.
- IKBKB is linked to Fatty acid (relation type not given).
- SOCS1 group (SOCS1, SOCS2, SOCS3, SOCS4) inhibits IRS1/IRS2/IRS4 and INSR.
- INSR activates IRS1 and IRS1/IRS2/IRS4.
- INSR acts indirectly on MAPK1/MAPK3.
- IRS1 activates PIK3CD group.
- MAPK1/MAPK3 acts indirectly on IRS1/IRS2/IRS4.
- PRKCE/PRKCD inhibits IRS1/IRS2/IRS4 by phosphorylation.
- PRKCE/PRKCD is linked to D-Glucose (relation type not given).
- ABCC8 is linked to ATP (relation type not given).
- ABCC8 acts indirectly on CACNA1A group (CACNA1A, CACNA1B, CACNA1C, CACNA1D, CACNA1E, CACNA1G).
- KCNJ11 is linked to ATP and Potassium cation (relation type not given).
- KCNJ11 acts indirectly on CACNA1A group.
- SLC2A2 is linked to D-Glucose (relation type not given).
- HK2 group (HK2, HK3, HKDC1, GCK, 105300133 [HK]) is linked to D-Glucose (relation type not given).
- HK2 group acts indirectly on PKM/PKLR.
- PKM/PKLR is linked to Pyruvate (relation type not given).

[Genes]
- HK2 (105290772): hexokinase-2 [K00844; EC 2.7.1.1]
- HK3 (105293519): hexokinase-3 [K00844; EC 2.7.1.1]
- HKDC1 (105300108): putative hexokinase HKDC1 [K00844; EC 2.7.1.1]
- 105300133: hexokinase-1 [K00844; EC 2.7.1.1]
- PKM (105302589): pyruvate kinase PKM isoform X1 [K00873; EC 2.7.1.40]
- PIK3CD (105307215): phosphatidylinositol 4,5-bisphosphate 3-kinase catalytic subunit delta isoform isoform X1 [K00922; EC 2.7.1.153]
- PIK3CA (105307575): phosphatidylinositol 4,5-bisphosphate 3-kinase catalytic subunit alpha isoform [K00922; EC 2.7.1.153]
- PIK3CB (105308956): phosphatidylinositol 4,5-bisphosphate 3-kinase catalytic subunit beta isoform isoform X2 [K00922; EC 2.7.1.153]
- PIK3R2 (105296605): phosphatidylinositol 3-kinase regulatory subunit beta [K02649]
- 105297140: phosphatidylinositol 3-kinase regulatory subunit gamma isoform X1 [K02649]
- PIK3R1 (105299371): phosphatidylinositol 3-kinase regulatory subunit alpha isoform X3 [K02649]
- TNF (105305325): tumor necrosis factor [K03156]
- CACNA1A (105307194): voltage-dependent P/Q-type calcium channel subunit alpha-1A [K04344]
- MAPK1 (105289326): mitogen-activated protein kinase 1 isoform X2 [K04371; EC 2.7.11.24]
- MAPK3 (105304566): mitogen-activated protein kinase 3 isoform X1 [K04371; EC 2.7.11.24]
- MAPK8 (105288933): mitogen-activated protein kinase 8 isoform X1 [K04440; EC 2.7.11.24]
- MAPK10 (105289628): mitogen-activated protein kinase 10 [K04440; EC 2.7.11.24]
- MAPK9 (105299978): mitogen-activated protein kinase 9 isoform X1 [K04440; EC 2.7.11.24]
- INSR (105307438): insulin receptor [K04527; EC 2.7.10.1]
- SOCS1 (105290926): suppressor of cytokine signaling 1 [K04694]
- SOCS2 (105293246): suppressor of cytokine signaling 2 [K04695]
- SOCS3 (105293447): suppressor of cytokine signaling 3 [K04696]
- SOCS4 (105309162): suppressor of cytokine signaling 4 [K04697]
- CACNA1B (105298593): voltage-dependent N-type calcium channel subunit alpha-1B [K04849]
- CACNA1C (105297298): voltage-dependent L-type calcium channel subunit alpha-1C [K04850]
- CACNA1D (105304363): LOW QUALITY PROTEIN: voltage-dependent L-type calcium channel subunit alpha-1D [K04851]
- CACNA1E (105292879): LOW QUALITY PROTEIN: voltage-dependent R-type calcium channel subunit alpha-1E [K04852]
- CACNA1G (105295395): voltage-dependent T-type calcium channel subunit alpha-1G isoform X7 [K04854]
- KCNJ11 (105304221): ATP-sensitive inward rectifier potassium channel 11 [K05004]
- ABCC8 (105304230): LOW QUALITY PROTEIN: ATP-binding cassette sub-family C member 8 [K05032]
- PRKCD (105304348): protein kinase C delta type isoform X1 [K06068; EC 2.7.11.13]
- IRS2 (105301327): insulin receptor substrate 2 isoform X1 [K07187]
- SLC2A4 (105291195): solute carrier family 2, facilitated glucose transporter member 4 [K07191]
- MTOR (105294429): serine/threonine-protein kinase mTOR [K07203; EC 2.7.11.1]
- IKBKB (105301022): inhibitor of nuclear factor kappa-B kinase subunit beta [K07209; EC 2.7.11.10]
- ADIPOQ (105306707): adiponectin isoform X2 [K07296]
- SLC2A2 (105305684): solute carrier family 2, facilitated glucose transporter member 2 isoform X1 [K07593]
- PDX1 (105292100): pancreas/duodenum homeobox protein 1 [K07594]
- PKLR (105296362): pyruvate kinase PKLR [K12406; EC 2.7.1.40]
- GCK (105308746): glucokinase [K12407; EC 2.7.1.2]
- IRS1 (105294748): insulin receptor substrate 1 [K16172]
- IRS4 (105301581): insulin receptor substrate 4 isoform X1 [K17446]
- PRKCE (105292973): protein kinase C epsilon type [K18050; EC 2.7.11.13]
- PRKCZ (105303610): LOW QUALITY PROTEIN: protein kinase C zeta type [K18952; EC 2.7.11.13]
